Nitrate reduction (assimilation) in Bordetella petrii DSM 12804

Class: Nitrogen metabolism. Proteins placed by automatic annotation (unreviewed entries).

Other members. Genes: nasD (Bpet3640, A9HZU6)
